A KEGG organism pathway
Organism: Nocardia terpenica (Prokaryotes > Bacteria > Actinomycetota > Nocardia)
Projected from a reference pathway through KEGG orthologs, so not all of it need apply to this organism.

Reactions:
- Cholesterol => Cholest-4-en-3-one. Cholesterol + Oxygen <=> Cholest-4-en-3-one + Hydrogen peroxide (R01459, EC 1.1.3.6). Catalysed by cholesterol oxidase: CRH09_02295, CRH09_16540, CRH09_20945, CRH09_21075.
- Cholest-4-en-3-one => Delta4-Dafachronic acid. Cholest-4-en-3-one + 6 Reduced ferredoxin + 6 H+ + 3 Oxygen <=> Delta4-Dafachronic acid + 6 Oxidized ferredoxin + 4 H2O (R11357, EC 1.14.15.29). Catalysed by cholest-4-en-3-one 26-monooxygenase: CRH09_03475, CRH09_16495.
- Androstenedione => Androsta-1,4-diene-3,17-dione. Androstenedione + Acceptor <=> Androsta-1,4-diene-3,17-dione + Reduced acceptor (R09884, EC 1.3.99.4). Catalysed by 3-oxosteroid 1-dehydrogenase: CRH09_03190, CRH09_08310.
- Androsta-1,4-diene-3,17-dione => 9alpha-Hydroxyandrosta-1,4-diene-3,17-dione. Androsta-1,4-diene-3,17-dione + 2 Reduced ferredoxin + 2 H+ + Oxygen <=> 9alpha-Hydroxyandrosta-1,4-diene-3,17-dione + 2 Oxidized ferredoxin + H2O (R09860, EC 1.14.15.30). Catalysed by 3-ketosteroid 9alpha-monooxygenase subunit A: CRH09_03320; 3-ketosteroid 9alpha-monooxygenase subunit B: CRH09_36350.
- 3-Hydroxy-9,10-secoandrosta-1,3,5(10)-triene-9,17-dione => 3,4-Dihydroxy-9,10-secoandrosta-1,3,5(10)-triene-9,17-dione. 3-Hydroxy-9,10-secoandrosta-1,3,5(10)-triene-9,17-dione + Reduced FMN + Oxygen <=> 3,4-Dihydroxy-9,10-secoandrosta-1,3,5(10)-triene-9,17-dione + FMN + H2O (R09819, EC 1.14.14.12). Catalysed by 3-hydroxy-9,10-secoandrosta-1,3,5(10)-triene-9,17-dione monooxygenase: CRH09_03315; 3-hydroxy-9,10-secoandrosta-1,3,5(10)-triene-9,17-dione monooxygenase reductase component: CRH09_03300.
- 3,4-Dihydroxy-9,10-secoandrosta-1,3,5(10)-triene-9,17-dione => 3-Hydroxy-5,9,17-trioxo-4,5:9,10-disecoandrosta-1(10),2-dien-4-oate. 3,4-Dihydroxy-9,10-secoandrosta-1,3,5(10)-triene-9,17-dione + Oxygen <=> 3-Hydroxy-5,9,17-trioxo-4,5:9,10-disecoandrosta-1(10),2-dien-4-oate (R04597, EC 1.13.11.25). Catalysed by 3,4-dihydroxy-9,10-secoandrosta-1,3,5(10)-triene-9,17-dione 4,5-dioxygenase: CRH09_03305.
- 3-Hydroxy-5,9,17-trioxo-4,5:9,10-disecoandrosta-1(10),2-dien-4-oate => 3-[(3aS,4S,7aS)-7a-Methyl-1,5-dioxo-octahydro-1H-inden-4-yl]propanoate. 3-Hydroxy-5,9,17-trioxo-4,5:9,10-disecoandrosta-1(10),2-dien-4-oate + H2O <=> 3-[(3aS,4S,7aS)-7a-Methyl-1,5-dioxo-octahydro-1H-inden-4-yl]propanoate + (2Z,4Z)-2-Hydroxyhexa-2,4-dienoate (R09883, EC 3.7.1.17). Catalysed by 4,5:9,10-diseco-3-hydroxy-5,9,17-trioxoandrosta-1(10),2-diene-4-oate hydrolase: CRH09_03310.
- 3-[(3aS,4S,7aS)-7a-Methyl-1,5-dioxo-octahydro-1H-inden-4-yl]propanoate => 3-[(3aS,4S,7aS)-7a-Methyl-1,5-dioxo-octahydro-1H-inden-4-yl]propanoyl-CoA. ATP + 3-[(3aS,4S,7aS)-7a-Methyl-1,5-dioxo-octahydro-1H-inden-4-yl]propanoate + CoA <=> AMP + Diphosphate + 3-[(3aS,4S,7aS)-7a-Methyl-1,5-dioxo-octahydro-1H-inden-4-yl]propanoyl-CoA (R10769, EC 6.2.1.41). Catalysed by HIP---CoA ligase: CRH09_03385.
- 3-[(3aS,4S,7aS)-7a-Methyl-1,5-dioxo-octahydro-1H-inden-4-yl]propanoyl-CoA <=> 3-[(3aS,4S,5R,7aS)-5-Hydroxy-7a-methyl-1-oxooctahydro-1H-inden-4-yl]propanoyl-CoA (R13475, EC 1.1.-.-). Catalysed by hydroxylacyl dehydrogenase: CRH09_03395.
- 3-[(3aS,4S,5R,7aS)-5-Hydroxy-7a-methyl-1-oxooctahydro-1H-inden-4-yl]propanoyl-CoA => (2E)-3-[(3aS,4S,5R,7aS)-5-Hydroxy-7a-methyl-1-oxooctahydro-1H-inden-4-yl]prop-2-enoyl-CoA. 3-[(3aS,4S,5R,7aS)-5-Hydroxy-7a-methyl-1-oxooctahydro-1H-inden-4-yl]propanoyl-CoA + Acceptor <=> (2E)-3-[(3aS,4S,5R,7aS)-5-Hydroxy-7a-methyl-1-oxooctahydro-1H-inden-4-yl]prop-2-enoyl-CoA + Reduced acceptor (R13476, EC 1.3.99.-). Catalysed by 5OH-HIP-CoA dehydrogenase: CRH09_03365; 5OH-HIP-CoA dehydrogenase: CRH09_03390.
- (2E)-3-[(3aS,4S,5R,7aS)-5-Hydroxy-7a-methyl-1-oxooctahydro-1H-inden-4-yl]prop-2-enoyl-CoA => 3-[(3aS,4S,5R,7aS)-5-Hydroxy-7a-methyl-1-oxooctahydro-1H-inden-4-yl]-3-hydroxypropanoyl-CoA. (2E)-3-[(3aS,4S,5R,7aS)-5-Hydroxy-7a-methyl-1-oxooctahydro-1H-inden-4-yl]prop-2-enoyl-CoA + H2O <=> 3-[(3aS,4S,5R,7aS)-5-Hydroxy-7a-methyl-1-oxooctahydro-1H-inden-4-yl]-3-hydroxypropanoyl-CoA (R13477, EC 4.2.1.-). Catalysed by enoyl-CoA hydratase: CRH09_12440.
- 3-[(3aS,4S,5R,7aS)-5-Hydroxy-7a-methyl-1-oxooctahydro-1H-inden-4-yl]-3-hydroxypropanoyl-CoA <=> 3-[(3aS,4S,5R,7aS)-5-Hydroxy-7a-methyl-1-oxooctahydro-1H-inden-4-yl]-3-oxopropanoyl-CoA (R13478). Catalysed by 3-hydroxyl acyl-CoA dehydrogenase: CRH09_03445.
- 3-[(3aS,4S,5R,7aS)-5-Hydroxy-7a-methyl-1-oxooctahydro-1H-inden-4-yl]-3-oxopropanoyl-CoA => Acetyl-CoA + (3aS,4S,5R,7aS)-5-Hydroxy-7a-methyl-1-oxooctahydro-1H-indene-4-carboxyl-CoA. 3-[(3aS,4S,5R,7aS)-5-Hydroxy-7a-methyl-1-oxooctahydro-1H-inden-4-yl]-3-oxopropanoyl-CoA + CoA <=> (3aS,4S,5R,7aS)-5-Hydroxy-7a-methyl-1-oxooctahydro-1H-indene-4-carboxyl-CoA + Acetyl-CoA (R13479, EC 2.3.1.16). Catalysed by acetyl-CoA acyltransferase: CRH09_03410, CRH09_03470, CRH09_06140, CRH09_32550, CRH09_38785.
- (3aS,4S,5R,7aS)-5-Hydroxy-7a-methyl-1-oxooctahydro-1H-indene-4-carboxyl-CoA <=> (7aS)-7a-Methyl-1,5-dioxo-2,3,5,6,7,7a-hexahydro-1H-indene-4-carboxyl-CoA (R13480). Catalysed by hydroxylacyl dehydrogenase: CRH09_03395; acyl-CoA dehydrogenase: CRH09_03420.
- (7aS)-7a-Methyl-1,5-dioxo-2,3,5,6,7,7a-hexahydro-1H-indene-4-carboxyl-CoA => (3R)-2-(2-carboxyethyl)-3-methyl-6-oxocyclohex-1-ene-1-carboxyl-CoA. (7aS)-7a-Methyl-1,5-dioxo-2,3,5,6,7,7a-hexahydro-1H-indene-4-carboxyl-CoA + H2O <=> (3R)-2-(2-carboxyethyl)-3-methyl-6-oxocyclohex-1-ene-1-carboxyl-CoA (R13481, EC 4.1.-.-). Catalysed by HIEC-CoA hydrolase: CRH09_03435.
- (3R)-2-(2-carboxyethyl)-3-methyl-6-oxocyclohex-1-ene-1-carboxyl-CoA => 9-Carboxy-6-methyl-3,7-dioxononanoyl-CoA. (3R)-2-(2-carboxyethyl)-3-methyl-6-oxocyclohex-1-ene-1-carboxyl-CoA + H2O <=> 9-Carboxy-6-methyl-3,7-dioxononanoyl-CoA (R13482, EC 4.1.-.-). Catalysed by COCHEA-CoA hydrolase alpha subunit: CRH09_03430; COCHEA-CoA hydrolase beta subunit: CRH09_03425.
- 9-Carboxy-6-methyl-3,7-dioxononanoyl-CoA => Acetyl-CoA + 7-Carboxy-4-methyl-5-oxoheptanoyl-CoA. 9-Carboxy-6-methyl-3,7-dioxononanoyl-CoA + CoA <=> 7-Carboxy-4-methyl-5-oxoheptanoyl-CoA + Acetyl-CoA (R13483, EC 2.3.1.16). Catalysed by acetyl-CoA acyltransferase: CRH09_03410, CRH09_03470, CRH09_06140, CRH09_32550, CRH09_38785.
- 7-Carboxy-4-methyl-5-oxoheptanoyl-CoA => (2E)-7-Carboxy-4-methyl-5-oxohept-2-enoyl-CoA. 7-Carboxy-4-methyl-5-oxoheptanoyl-CoA + Acceptor <=> (2E)-7-Carboxy-4-methyl-5-oxohept-2-enoyl-CoA + Reduced acceptor (R13484, EC 1.3.99.-). Catalysed by acyl-CoA dehydrogenase: CRH09_03375; acyl-CoA dehydrogenase: CRH09_03370.
- (2E)-7-Carboxy-4-methyl-5-oxohept-2-enoyl-CoA => 7-Carboxy-3-hydroxy-4-methyl-5-oxoheptanoyl-CoA. (2E)-7-Carboxy-4-methyl-5-oxohept-2-enoyl-CoA + H2O <=> 7-Carboxy-3-hydroxy-4-methyl-5-oxoheptanoyl-CoA (R13485, EC 4.2.1.-). Catalysed by enoyl-CoA hydratase: CRH09_03380.
- Delta4-Dafachronic acid => (25S)-3-Oxocholest-4-en-26-oyl-CoA. ATP + Delta4-Dafachronic acid + CoA <=> AMP + Diphosphate + (25S)-3-Oxocholest-4-en-26-oyl-CoA (R10770, EC 6.2.1.42). Catalysed by 3-oxocholest-4-en-26-oate---CoA ligase: CRH09_03510.
- (25S)-3-Oxocholest-4-en-26-oyl-CoA => 3-Oxocholest-4,24-dien-26-oyl-CoA. (25S)-3-Oxocholest-4-en-26-oyl-CoA + Acceptor <=> 3-Oxocholest-4,24-dien-26-oyl-CoA + Reduced acceptor (R13463, EC 1.3.99.-). Catalysed by 3-oxocholest-4-en-26-oyl-CoA dehydrogenase alpha subunit: CRH09_03545; 3-oxocholest-4-en-26-oyl-CoA dehydrogenase beta subunit: CRH09_03540.
- (25R)-3-Oxocholest-4-en-26-oate => (25R)-3-Oxocholest-4-en-26-oyl-CoA. (25R)-3-Oxocholest-4-en-26-oate + ATP + CoA <=> (25R)-3-Oxocholest-4-en-26-oyl-CoA + AMP + Diphosphate (R13461, EC 6.2.1.42). Catalysed by 3-oxocholest-4-en-26-oate---CoA ligase: CRH09_03510.
- (25R)-3-Oxocholest-4-en-26-oyl-CoA <=> (25S)-3-Oxocholest-4-en-26-oyl-CoA (R13462, EC 5.1.99.4). Catalysed by alpha-methylacyl-CoA racemase: CRH09_37840.
- 5-Androstene-3,17-dione <=> Androstenedione (R09955, EC 5.3.3.1). Catalysed by steroid Delta-isomerase: CRH09_03480.
- 3,24-Dioxocholest-4-en-26-oyl-CoA => Propanoyl-CoA + 3-Oxochol-4-en-24-oyl-CoA. 3,24-Dioxocholest-4-en-26-oyl-CoA + CoA <=> 3-Oxochol-4-en-24-oyl-CoA + Propanoyl-CoA (R13467, EC 2.3.1.16). Catalysed by acetyl-CoA acyltransferase: CRH09_03410, CRH09_03470, CRH09_06140, CRH09_32550, CRH09_38785.
- 3-Oxochol-4-en-24-oyl-CoA => 3-Oxochol-4,22-dien-24-oyl-CoA. 3-Oxochol-4-en-24-oyl-CoA + Acceptor <=> 3-Oxochol-4,22-dien-24-oyl-CoA + Reduced acceptor (R13468, EC 1.3.99.-). Catalysed by 3-oxochol-4-en-24-oyl-CoA dehydrogenase: CRH09_03130.
- 3-Oxochol-4,22-dien-24-oyl-CoA => (22S)-Hydroxy-3-oxochol-4-en-24-oyl-CoA. 3-Oxochol-4,22-dien-24-oyl-CoA + H2O <=> (22S)-Hydroxy-3-oxochol-4-en-24-oyl-CoA (R13469). Catalysed by 3-oxochol-4,22-dien-24-oyl-CoA hydratase (S-form): CRH09_03185.
- (22S)-Hydroxy-3-oxochol-4-en-24-oyl-CoA => 3,22-Dioxochol-4-en-24-oyl-CoA. (22S)-Hydroxy-3-oxochol-4-en-24-oyl-CoA + NAD+ <=> 3,22-Dioxochol-4-en-24-oyl-CoA + NADH + H+ (R13470, EC 1.1.1.-). Catalysed by (22S)-hydroxy-3-oxochol-4-en-24-oyl-CoA dehydrogenase: CRH09_03555.
- 3,22-Dioxochol-4-en-24-oyl-CoA => Acetyl-CoA + 3-Oxopregnene-20-carboxyl-CoA. 3,22-Dioxochol-4-en-24-oyl-CoA + CoA <=> 3-Oxopregnene-20-carboxyl-CoA + Acetyl-CoA (R13471, EC 2.3.1.16). Catalysed by acetyl-CoA acyltransferase: CRH09_03410, CRH09_03470, CRH09_06140, CRH09_32550, CRH09_38785.
- 3-Oxopregnene-20-carboxyl-CoA => 3-Oxo-4,17-pregnadiene-20-carboxyl-CoA. 3-Oxopregnene-20-carboxyl-CoA + Acceptor <=> 3-Oxo-4,17-pregnadiene-20-carboxyl-CoA + Reduced acceptor (R13472). Catalysed by 3-oxo-4-pregnene-20-carboxyl-CoA dehydrogenase alpha subunit: CRH09_03135; 3-oxo-4-pregnene-20-carboxyl-CoA dehydrogenase beta subunit: CRH09_03140.
- 3-Oxo-4,17-pregnadiene-20-carboxyl-CoA => 17-Hydroxy-3-oxo-4-pregnene-20-carboxyl-CoA. 3-Oxo-4,17-pregnadiene-20-carboxyl-CoA + H2O <=> 17-Hydroxy-3-oxo-4-pregnene-20-carboxyl-CoA (R13473, EC 4.2.1.-). Catalysed by 3-oxo-4,17-pregnadiene-20-carboxyl-CoA hydratase alpha subunit: CRH09_03145; 3-oxo-4,17-pregnadiene-20-carboxyl-CoA hydratase beta subunit: CRH09_03150.
- 17-Hydroxy-3-oxo-4-pregnene-20-carboxyl-CoA => Propanoyl-CoA + Androstenedione. 17-Hydroxy-3-oxo-4-pregnene-20-carboxyl-CoA <=> Androstenedione + Propanoyl-CoA (R13474, EC 4.1.3.-). Catalysed by 17-hydroxy-3-oxo-4-pregnene-20-carboxyl-CoA lyase: CRH09_03155.

Compounds on the reference map, across all species:
Pyruvate; Acetyl-CoA; Succinyl-CoA; Propanoyl-CoA; Cholesterol; Androstenedione; Propanal; Testosterone; Cholest-4-en-3-one; 5alpha-Androstane-3,17-dione; Dehydroepiandrosterone; 3,4-Dihydroxy-9,10-secoandrosta-1,3,5(10)-triene-9,17-dione; 3-Hydroxy-5,9,17-trioxo-4,5:9,10-disecoandrosta-1(10),2-dien-4-oate; 4-Hydroxy-2-oxohexanoic acid; Epiandrosterone; 2-Hydroxy-cis-hex-2,4-dienoate; 9alpha-Hydroxyandrosta-1,4-diene-3,17-dione; 3-Hydroxy-9,10-secoandrosta-1,3,5(10)-triene-9,17-dione; Androsta-1,4-diene-3,17-dione; 3-[(3aS,4S,7aS)-7a-Methyl-1,5-dioxo-octahydro-1H-inden-4-yl]propanoate; 5-Androstene-3,17-dione; 3-[(3aS,4S,7aS)-7a-Methyl-1,5-dioxo-octahydro-1H-inden-4-yl]propanoyl-CoA; (25R)-3-Oxocholest-4-en-26-oate; (25S)-3-Oxocholest-4-en-26-oyl-CoA; Delta4-Dafachronic acid; 3-Oxochol-4-en-24-oyl-CoA; 3-[(3aS,4S,5R,7aS)-5-Hydroxy-7a-methyl-1-oxooctahydro-1H-inden-4-yl]propanoyl-CoA; (2E)-3-[(3aS,4S,5R,7aS)-5-Hydroxy-7a-methyl-1-oxooctahydro-1H-inden-4-yl]prop-2-enoyl-CoA; 3-[(3aS,4S,5R,7aS)-5-Hydroxy-7a-methyl-1-oxooctahydro-1H-inden-4-yl]-3-hydroxypropanoyl-CoA; 3-[(3aS,4S,5R,7aS)-5-Hydroxy-7a-methyl-1-oxooctahydro-1H-inden-4-yl]-3-oxopropanoyl-CoA; (3aS,4S,5R,7aS)-5-Hydroxy-7a-methyl-1-oxooctahydro-1H-indene-4-carboxyl-CoA; (7aS)-7a-Methyl-1,5-dioxo-2,3,5,6,7,7a-hexahydro-1H-indene-4-carboxyl-CoA; 3-Oxocholest-4,24-dien-26-oyl-CoA; (25R)-3-Oxocholest-4-en-26-oyl-CoA; 24-Hydroxy-3-oxocholest-4-en-26-oyl-CoA; 3,24-Dioxocholest-4-en-26-oyl-CoA; 3-Oxochol-4,22-dien-24-oyl-CoA; (22S)-Hydroxy-3-oxochol-4-en-24-oyl-CoA; 3,22-Dioxochol-4-en-24-oyl-CoA; 3-Oxopregnene-20-carboxyl-CoA; 3-Oxo-4,17-pregnadiene-20-carboxyl-CoA; 17-Hydroxy-3-oxo-4-pregnene-20-carboxyl-CoA; (3R)-2-(2-carboxyethyl)-3-methyl-6-oxocyclohex-1-ene-1-carboxyl-CoA; 9-Carboxy-6-methyl-3,7-dioxononanoyl-CoA; 7-Carboxy-4-methyl-5-oxoheptanoyl-CoA; (2E)-7-Carboxy-4-methyl-5-oxohept-2-enoyl-CoA; 7-Carboxy-3-hydroxy-4-methyl-5-oxoheptanoyl-CoA; 7-Carboxy-4-methyl-3,5-dioxoheptanoyl-CoA; 5-Carboxy-2-methyl-3-oxopentanoyl-CoA

The pathway described above: Steroid degradation - Nocardia terpenica
KEGG pathway ntp00984
Class: Metabolism > Xenobiotics biodegradation and metabolism

Related pathways:
- Glycolysis / Gluconeogenesis; Citrate cycle (TCA cycle); Propanoate metabolism
